Organism: Cucumis sativus
Source: MapMan bin assignment (MapMan store resource 536)

Adenosine (5):
csav3_1g001270, csav3_3g000940, csav3_3g034230, csav3_3g038030, csav3_4g004180

N6-methyladenosine reading (3):
csav3_6g000120 csav3_1g044110 csav3_1g041550

N6-methyladenosine demethylation (2):
csav3_6g047040, csav3_7g028530

N6-methylated AMP degradation (1):
csav3_6g049150

MapMan bin: RNA processing > RNA modification > mRNA methylation
Identifier: 16.2.5
Parent bin: RNA processing > RNA modification
Child terms with annotated genes: RNA processing > RNA modification > mRNA methylation > adenosine N6-methylation (5); RNA processing > RNA modification > mRNA methylation > N6-methyladenosine methylation reading (3); RNA processing > RNA modification > mRNA methylation > N6-methyladenosine demethylation (2); RNA processing > RNA modification > mRNA methylation > N6-methylated AMP degradation (1)
